Regulon: Zpz_sc02084.1.g00140.1.sm.mk targets (part 1 of 11)
Species: Zoysia pacifica
Database: PlantRegMap

Genes with the motif in their promoter (9247):
Zpz_sc00001.1.g00070.1.sm.mk Zpz_sc00001.1.g00080.1.am.mk Zpz_sc00001.1.g00180.1.sm.mkhc Zpz_sc00001.1.g00210.1.sm.mkhc Zpz_sc00001.1.g00220.1.sm.mk Zpz_sc00001.1.g00270.1.sm.mk Zpz_sc00001.1.g00300.1.am.mk Zpz_sc00001.1.g00320.1.sm.mk Zpz_sc00001.1.g00330.1.am.mk Zpz_sc00001.1.g00400.1.am.mk Zpz_sc00001.1.g00630.1.am.mk Zpz_sc00001.1.g00760.1.sm.mkhc Zpz_sc00001.1.g00870.1.sm.mkhc Zpz_sc00001.1.g00880.1.sm.mk Zpz_sc00001.1.g00910.1.am.mkhc Zpz_sc00001.1.g01040.1.am.mkhc Zpz_sc00001.1.g01070.1.sm.mkhc Zpz_sc00001.1.g01220.1.sm.mk Zpz_sc00001.1.g01290.1.am.mk Zpz_sc00001.1.g01480.1.sm.mk Zpz_sc00001.1.g01490.1.sm.mkhc Zpz_sc00001.1.g01520.1.am.mk Zpz_sc00001.1.g01530.1.am.mk Zpz_sc00001.1.g01550.1.am.mk Zpz_sc00001.1.g01650.1.am.mk
Zpz_sc00001.1.g01810.1.sm.mk Zpz_sc00001.1.g01840.1.sm.mkhc Zpz_sc00001.1.g01890.1.am.mk Zpz_sc00001.1.g02190.1.am.mk Zpz_sc00001.1.g02370.1.am.mk Zpz_sc00001.1.g02410.1.sm.mkhc Zpz_sc00001.1.g02750.1.sm.mk Zpz_sc00001.1.g02770.1.am.mk Zpz_sc00001.1.g02810.1.sm.mk Zpz_sc00001.1.g02890.1.sm.mk Zpz_sc00001.1.g03000.1.sm.mk Zpz_sc00001.1.g03050.1.am.mk Zpz_sc00001.1.g03120.1.am.mk Zpz_sc00001.1.g03170.1.am.mk Zpz_sc00001.1.g03210.1.sm.mkhc Zpz_sc00001.1.g03220.1.am.mk Zpz_sc00001.1.g03230.1.am.mk Zpz_sc00001.1.g03310.1.am.mk Zpz_sc00001.1.g03370.1.am.mk Zpz_sc00001.1.g03380.1.am.mk Zpz_sc00002.1.g00070.1.sm.mk Zpz_sc00002.1.g00220.1.sm.mk Zpz_sc00002.1.g00230.1.sm.mkhc Zpz_sc00002.1.g00240.1.sm.mk Zpz_sc00002.1.g00310.1.sm.mk
Zpz_sc00002.1.g00380.1.am.mk Zpz_sc00002.1.g00530.1.am.mk Zpz_sc00002.1.g00580.1.sm.mkhc Zpz_sc00002.1.g00700.1.am.mk Zpz_sc00002.1.g00720.1.am.mkhc Zpz_sc00002.1.g00790.1.sm.mk Zpz_sc00002.1.g00810.1.sm.mkhc Zpz_sc00002.1.g00930.1.sm.mkhc Zpz_sc00002.1.g00980.1.sm.mk Zpz_sc00002.1.g01130.1.sm.mk Zpz_sc00002.1.g01160.1.sm.mk Zpz_sc00002.1.g01170.1.am.mk Zpz_sc00002.1.g01270.1.am.mkhc Zpz_sc00002.1.g01290.1.sm.mkhc Zpz_sc00002.1.g01420.1.am.mk Zpz_sc00002.1.g01430.1.sm.mkhc Zpz_sc00002.1.g01710.1.am.mk Zpz_sc00002.1.g01720.1.sm.mkhc Zpz_sc00002.1.g01750.1.am.mk Zpz_sc00002.1.g01760.1.am.mk Zpz_sc00002.1.g01770.1.am.mkhc Zpz_sc00002.1.g01780.1.sm.mk Zpz_sc00002.1.g01820.1.sm.mk Zpz_sc00003.1.g00150.1.sm.mkhc Zpz_sc00003.1.g00210.1.sm.mkhc
Zpz_sc00003.1.g00220.1.am.mk Zpz_sc00003.1.g00310.1.am.mk Zpz_sc00003.1.g00330.1.sm.mk Zpz_sc00003.1.g00340.1.sm.mkhc Zpz_sc00003.1.g00350.1.sm.mk Zpz_sc00003.1.g00440.1.sm.mk Zpz_sc00003.1.g00510.1.sm.mkhc Zpz_sc00003.1.g00660.1.sm.mk Zpz_sc00003.1.g00900.1.sm.mkhc Zpz_sc00003.1.g00910.1.am.mk Zpz_sc00003.1.g01000.1.sm.mkhc Zpz_sc00003.1.g01010.1.am.mk Zpz_sc00003.1.g01060.1.sm.mk Zpz_sc00003.1.g01100.1.am.mkhc Zpz_sc00003.1.g01160.1.sm.mk Zpz_sc00003.1.g01190.1.am.mk Zpz_sc00003.1.g01200.1.sm.mkhc Zpz_sc00003.1.g01310.1.sm.mk Zpz_sc00003.1.g01450.1.am.mkhc Zpz_sc00003.1.g01520.1.am.mkhc Zpz_sc00003.1.g01530.1.am.mk Zpz_sc00003.1.g01670.1.am.mk Zpz_sc00003.1.g01770.1.am.mk Zpz_sc00003.1.g01910.1.am.mkhc Zpz_sc00003.1.g02030.1.sm.mkhc
Zpz_sc00003.1.g02060.1.sm.mkhc Zpz_sc00003.1.g02090.1.sm.mkhc Zpz_sc00004.1.g00070.1.am.mk Zpz_sc00004.1.g00120.1.am.mk Zpz_sc00004.1.g00140.1.sm.mkhc Zpz_sc00004.1.g00180.1.sm.mk Zpz_sc00004.1.g00200.1.am.mk Zpz_sc00004.1.g00330.1.sm.mkhc Zpz_sc00004.1.g00400.1.sm.mkhc Zpz_sc00004.1.g00430.1.am.mkhc Zpz_sc00004.1.g00590.1.am.mk Zpz_sc00004.1.g00720.1.sm.mkhc Zpz_sc00004.1.g00730.1.am.mk Zpz_sc00004.1.g00800.1.am.mk Zpz_sc00004.1.g00850.1.sm.mk Zpz_sc00004.1.g00880.1.sm.mk Zpz_sc00004.1.g00970.1.sm.mk Zpz_sc00004.1.g00980.1.am.mkhc Zpz_sc00004.1.g01110.1.sm.mk Zpz_sc00004.1.g01190.1.sm.mkhc Zpz_sc00004.1.g01280.1.sm.mkhc Zpz_sc00004.1.g01290.1.sm.mk Zpz_sc00004.1.g01300.1.sm.mkhc Zpz_sc00004.1.g01350.1.am.mk Zpz_sc00004.1.g01390.1.am.mk
Zpz_sc00004.1.g01650.1.am.mk Zpz_sc00004.1.g01680.1.sm.mkhc Zpz_sc00005.1.g00050.1.am.mk Zpz_sc00005.1.g00120.1.sm.mkhc Zpz_sc00005.1.g00160.1.sm.mkhc Zpz_sc00005.1.g00180.1.am.mk Zpz_sc00005.1.g00420.1.am.mk Zpz_sc00005.1.g00460.1.am.mk Zpz_sc00005.1.g00610.1.sm.mk Zpz_sc00005.1.g00620.1.sm.mkhc Zpz_sc00005.1.g00630.1.am.mk Zpz_sc00006.1.g00130.1.am.mk Zpz_sc00006.1.g00260.1.am.mk Zpz_sc00006.1.g00300.1.am.mkhc Zpz_sc00006.1.g00360.1.sm.mk Zpz_sc00006.1.g00620.1.am.mk Zpz_sc00006.1.g00640.1.am.mk Zpz_sc00007.1.g00020.1.am.mk Zpz_sc00007.1.g00240.1.sm.mkhc Zpz_sc00007.1.g00370.1.am.mk Zpz_sc00007.1.g00390.1.am.mk Zpz_sc00007.1.g00420.1.sm.mkhc Zpz_sc00007.1.g00430.1.am.mkhc Zpz_sc00007.1.g00450.1.sm.mkhc Zpz_sc00007.1.g00590.1.sm.mkhc
Zpz_sc00007.1.g00910.1.sm.mk Zpz_sc00007.1.g00930.1.sm.mk Zpz_sc00007.1.g00970.1.sm.mk Zpz_sc00007.1.g00980.1.sm.mk Zpz_sc00007.1.g01040.1.sm.mkhc Zpz_sc00007.1.g01080.1.am.mk Zpz_sc00007.1.g01100.1.am.mk Zpz_sc00007.1.g01280.1.am.mk Zpz_sc00007.1.g01350.1.sm.mk Zpz_sc00007.1.g01450.1.sm.mkhc Zpz_sc00007.1.g01490.1.sm.mkhc Zpz_sc00007.1.g01550.1.am.mk Zpz_sc00007.1.g01610.1.am.mk Zpz_sc00007.1.g01720.1.sm.mkhc Zpz_sc00007.1.g01780.1.am.mk Zpz_sc00007.1.g01790.1.sm.mk Zpz_sc00007.1.g01840.1.am.mk Zpz_sc00007.1.g01860.1.am.mk Zpz_sc00007.1.g01870.1.am.mk Zpz_sc00008.1.g00030.1.sm.mk Zpz_sc00008.1.g00200.1.sm.mk Zpz_sc00008.1.g00330.1.am.mk Zpz_sc00008.1.g00340.1.am.mk Zpz_sc00008.1.g00350.1.sm.mkhc Zpz_sc00008.1.g00450.1.sm.mk
Zpz_sc00008.1.g00530.1.am.mkhc Zpz_sc00008.1.g00540.1.sm.mkhc Zpz_sc00008.1.g00580.1.sm.mk Zpz_sc00008.1.g00910.1.am.mk Zpz_sc00008.1.g00930.1.am.mk Zpz_sc00008.1.g00990.1.am.mk Zpz_sc00008.1.g01000.1.am.mk Zpz_sc00008.1.g01080.1.sm.mk Zpz_sc00008.1.g01130.1.am.mk Zpz_sc00008.1.g01190.1.am.mk Zpz_sc00008.1.g01200.1.am.mk Zpz_sc00008.1.g01310.1.sm.mkhc Zpz_sc00008.1.g01430.1.sm.mkhc Zpz_sc00009.1.g00040.1.am.mk Zpz_sc00009.1.g00060.1.sm.mk Zpz_sc00009.1.g00140.1.sm.mkhc Zpz_sc00009.1.g00260.1.sm.mk Zpz_sc00009.1.g00350.1.am.mk Zpz_sc00009.1.g00430.1.sm.mk Zpz_sc00010.1.g00010.1.am.mk Zpz_sc00010.1.g00020.1.am.mkhc Zpz_sc00010.1.g00030.1.am.mk Zpz_sc00010.1.g00090.1.am.mk Zpz_sc00010.1.g00200.1.am.mk Zpz_sc00010.1.g00410.1.es.mkhc
Zpz_sc00010.1.g00470.1.sm.mk Zpz_sc00011.1.g00010.1.am.mk Zpz_sc00011.1.g00040.1.sm.mkhc Zpz_sc00011.1.g00130.1.am.mk Zpz_sc00011.1.g00260.1.am.mk Zpz_sc00011.1.g00280.1.am.mk Zpz_sc00011.1.g00460.1.am.mk Zpz_sc00011.1.g00560.1.am.mk Zpz_sc00011.1.g00620.1.am.mk Zpz_sc00011.1.g00830.1.am.mkhc Zpz_sc00012.1.g00040.1.am.mk Zpz_sc00012.1.g00080.1.sm.mk Zpz_sc00012.1.g00110.1.am.mk Zpz_sc00012.1.g00120.1.am.mk Zpz_sc00012.1.g00180.1.sm.mkhc Zpz_sc00012.1.g00340.1.am.mk Zpz_sc00012.1.g00350.1.am.mk Zpz_sc00012.1.g00450.1.am.mk Zpz_sc00012.1.g00560.1.sm.mkhc Zpz_sc00012.1.g00570.1.am.mk Zpz_sc00012.1.g00620.1.am.mk Zpz_sc00012.1.g00680.1.sm.mkhc Zpz_sc00012.1.g00690.1.am.mk Zpz_sc00012.1.g00860.1.am.mk Zpz_sc00012.1.g00880.1.am.mk
Zpz_sc00012.1.g00890.1.am.mk Zpz_sc00013.1.g00090.1.am.mkhc Zpz_sc00013.1.g00110.1.sm.mkhc Zpz_sc00013.1.g00120.1.am.mkhc Zpz_sc00013.1.g00240.1.am.mk Zpz_sc00013.1.g00250.1.am.mk Zpz_sc00013.1.g00260.1.am.mk Zpz_sc00013.1.g00270.1.am.mkhc Zpz_sc00013.1.g00320.1.am.mk Zpz_sc00013.1.g00340.1.am.mkhc Zpz_sc00013.1.g00350.1.sm.mk Zpz_sc00013.1.g00390.1.sm.mkhc Zpz_sc00013.1.g00450.1.sm.mk Zpz_sc00013.1.g00460.1.sm.mkhc Zpz_sc00013.1.g00470.1.am.mk Zpz_sc00013.1.g00490.1.am.mk Zpz_sc00013.1.g00580.1.am.mk Zpz_sc00013.1.g00690.1.am.mk Zpz_sc00013.1.g00850.1.sm.mk Zpz_sc00013.1.g00930.1.am.mk Zpz_sc00013.1.g00940.1.am.mk Zpz_sc00013.1.g00960.1.am.mkhc Zpz_sc00013.1.g01050.1.sm.mkhc Zpz_sc00013.1.g01090.1.sm.mk Zpz_sc00013.1.g01260.1.am.mk
Zpz_sc00013.1.g01280.1.sm.mk Zpz_sc00013.1.g01330.1.es.mkhc Zpz_sc00013.1.g01360.1.am.mk Zpz_sc00013.1.g01440.1.sm.mk Zpz_sc00014.1.g00070.1.am.mk Zpz_sc00014.1.g00400.1.sm.mk Zpz_sc00014.1.g00410.1.am.mk Zpz_sc00014.1.g00670.1.sm.mk Zpz_sc00015.1.g00030.1.sm.mkhc Zpz_sc00015.1.g00040.1.sm.mk Zpz_sc00015.1.g00050.1.sm.mkhc Zpz_sc00015.1.g00110.1.sm.mkhc Zpz_sc00015.1.g00190.1.am.mk Zpz_sc00015.1.g00300.1.sm.mkhc Zpz_sc00015.1.g00330.1.am.mk Zpz_sc00015.1.g00350.1.am.mk Zpz_sc00015.1.g00490.1.sm.mkhc Zpz_sc00015.1.g00520.1.am.mk Zpz_sc00015.1.g00540.1.sm.mk Zpz_sc00015.1.g00550.1.am.mk Zpz_sc00015.1.g00570.1.sm.mkhc Zpz_sc00015.1.g00590.1.sm.mkhc Zpz_sc00015.1.g00620.1.sm.mkhc Zpz_sc00015.1.g00700.1.am.mk Zpz_sc00015.1.g00720.1.sm.mkhc
Zpz_sc00015.1.g00730.1.sm.mk Zpz_sc00015.1.g00750.1.am.mk Zpz_sc00015.1.g00760.1.am.mk Zpz_sc00015.1.g00770.1.am.mk Zpz_sc00015.1.g00820.1.sm.mk Zpz_sc00015.1.g00950.1.am.mk Zpz_sc00015.1.g00970.1.am.mk Zpz_sc00015.1.g00980.1.am.mkhc Zpz_sc00015.1.g01020.1.sm.mkhc Zpz_sc00015.1.g01080.1.am.mk Zpz_sc00016.1.g00040.1.am.mk Zpz_sc00016.1.g00050.1.am.mk Zpz_sc00016.1.g00150.1.sm.mk Zpz_sc00016.1.g00180.1.am.mkhc Zpz_sc00016.1.g00200.1.sm.mkhc Zpz_sc00016.1.g00210.1.sm.mkhc Zpz_sc00016.1.g00240.1.am.mk Zpz_sc00016.1.g00350.1.sm.mk Zpz_sc00016.1.g00490.1.sm.mkhc Zpz_sc00016.1.g00620.1.am.mk Zpz_sc00016.1.g00660.1.sm.mkhc Zpz_sc00016.1.g00670.1.sm.mk Zpz_sc00016.1.g00710.1.sm.mk Zpz_sc00016.1.g00830.1.am.mk Zpz_sc00016.1.g01000.1.am.mk
Zpz_sc00016.1.g01010.1.am.mk Zpz_sc00016.1.g01060.1.sm.mkhc Zpz_sc00016.1.g01190.1.am.mk Zpz_sc00016.1.g01260.1.sm.mkhc Zpz_sc00016.1.g01360.1.am.mk Zpz_sc00017.1.g00030.1.sm.mk Zpz_sc00017.1.g00040.1.am.mk Zpz_sc00017.1.g00150.1.sm.mkhc Zpz_sc00017.1.g00170.1.am.mk Zpz_sc00017.1.g00210.1.am.mk Zpz_sc00017.1.g00310.1.sm.mk Zpz_sc00017.1.g00410.1.sm.mk Zpz_sc00017.1.g00770.1.sm.mk Zpz_sc00017.1.g00830.1.sm.mkhc Zpz_sc00017.1.g00850.1.sm.mkhc Zpz_sc00017.1.g00870.1.am.mk Zpz_sc00017.1.g00880.1.es.mkhc Zpz_sc00017.1.g00910.1.am.mk Zpz_sc00017.1.g01190.1.am.mk Zpz_sc00017.1.g01220.1.am.mk Zpz_sc00017.1.g01230.1.am.mk Zpz_sc00017.1.g01270.1.sm.mkhc Zpz_sc00017.1.g01460.1.am.mk Zpz_sc00018.1.g00010.1.am.mk Zpz_sc00018.1.g00050.1.am.mk
Zpz_sc00018.1.g00240.1.am.mk Zpz_sc00018.1.g00260.1.sm.mkhc Zpz_sc00018.1.g00280.1.sm.mk Zpz_sc00018.1.g00340.1.sm.mkhc Zpz_sc00018.1.g00350.1.sm.mkhc Zpz_sc00018.1.g00360.1.sm.mkhc Zpz_sc00018.1.g00370.1.am.mk Zpz_sc00018.1.g00390.1.sm.mkhc Zpz_sc00018.1.g00400.1.am.mk Zpz_sc00018.1.g00460.1.am.mk Zpz_sc00018.1.g00660.1.sm.mk Zpz_sc00018.1.g00730.1.sm.mk Zpz_sc00018.1.g00750.1.am.mk Zpz_sc00018.1.g00790.1.sm.mkhc Zpz_sc00018.1.g00820.1.sm.mkhc Zpz_sc00019.1.g00040.1.am.mk Zpz_sc00019.1.g00090.1.am.mk Zpz_sc00019.1.g00100.1.am.mk Zpz_sc00019.1.g00170.1.am.mk Zpz_sc00019.1.g00340.1.am.mkhc Zpz_sc00019.1.g00500.1.sm.mkhc Zpz_sc00020.1.g00070.1.am.mk Zpz_sc00020.1.g00120.1.am.mk Zpz_sc00020.1.g00190.1.am.mk Zpz_sc00020.1.g00220.1.sm.mk
Zpz_sc00020.1.g00380.1.am.mk Zpz_sc00020.1.g00400.1.am.mk Zpz_sc00020.1.g00440.1.sm.mkhc Zpz_sc00020.1.g00450.1.am.mk Zpz_sc00020.1.g00470.1.sm.mkhc Zpz_sc00020.1.g00490.1.am.mk Zpz_sc00020.1.g00500.1.sm.mk Zpz_sc00020.1.g00530.1.sm.mkhc Zpz_sc00020.1.g00600.1.sm.mk Zpz_sc00020.1.g00630.1.am.mk Zpz_sc00020.1.g00640.1.sm.mkhc Zpz_sc00020.1.g00780.1.sm.mkhc Zpz_sc00020.1.g00850.1.sm.mkhc Zpz_sc00020.1.g00870.1.am.mk Zpz_sc00020.1.g00980.1.am.mk Zpz_sc00020.1.g01130.1.am.mk Zpz_sc00020.1.g01140.1.am.mk Zpz_sc00020.1.g01210.1.am.mk Zpz_sc00021.1.g00010.1.sm.mk Zpz_sc00021.1.g00020.1.am.mk Zpz_sc00021.1.g00160.1.am.mk Zpz_sc00021.1.g00190.1.am.mk Zpz_sc00021.1.g00260.1.am.mkhc Zpz_sc00021.1.g00290.1.am.mk Zpz_sc00021.1.g00320.1.sm.mkhc
Zpz_sc00021.1.g00330.1.am.mk Zpz_sc00021.1.g00450.1.am.mk Zpz_sc00021.1.g00460.1.sm.mk Zpz_sc00021.1.g00570.1.am.mk Zpz_sc00021.1.g00640.1.sm.mk Zpz_sc00022.1.g00070.1.am.mk Zpz_sc00022.1.g00080.1.am.mk Zpz_sc00022.1.g00240.1.am.mk Zpz_sc00022.1.g00250.1.sm.mk Zpz_sc00022.1.g00300.1.sm.mk Zpz_sc00022.1.g00310.1.sm.mkhc Zpz_sc00022.1.g00390.1.am.mkhc Zpz_sc00022.1.g00470.1.am.mk Zpz_sc00022.1.g00530.1.am.mk Zpz_sc00022.1.g00640.1.sm.mk Zpz_sc00022.1.g00700.1.am.mk Zpz_sc00022.1.g00740.1.sm.mkhc Zpz_sc00022.1.g00920.1.sm.mk Zpz_sc00022.1.g00940.1.sm.mk Zpz_sc00022.1.g00990.1.sm.mkhc Zpz_sc00023.1.g00060.1.am.mk Zpz_sc00023.1.g00070.1.sm.mk Zpz_sc00023.1.g00120.1.am.mk Zpz_sc00023.1.g00130.1.am.mkhc Zpz_sc00023.1.g00150.1.am.mk
Zpz_sc00023.1.g00320.1.am.mk Zpz_sc00023.1.g00400.1.am.mk Zpz_sc00024.1.g00020.1.am.mk Zpz_sc00024.1.g00210.1.am.mk Zpz_sc00024.1.g00280.1.am.mk Zpz_sc00024.1.g00300.1.am.mk Zpz_sc00024.1.g00330.1.sm.mkhc Zpz_sc00024.1.g00350.1.am.mkhc Zpz_sc00024.1.g00530.1.am.mk Zpz_sc00024.1.g00560.1.sm.mkhc Zpz_sc00024.1.g00620.1.sm.mkhc Zpz_sc00025.1.g00390.1.am.mk Zpz_sc00025.1.g00420.1.sm.mkhc Zpz_sc00025.1.g00500.1.am.mkhc Zpz_sc00026.1.g00040.1.am.mk Zpz_sc00026.1.g00080.1.sm.mkhc Zpz_sc00026.1.g00160.1.am.mk Zpz_sc00026.1.g00220.1.sm.mkhc Zpz_sc00026.1.g00310.1.am.mk Zpz_sc00026.1.g00360.1.am.mk Zpz_sc00026.1.g00370.1.am.mk Zpz_sc00026.1.g00450.1.am.mk Zpz_sc00026.1.g00460.1.sm.mkhc Zpz_sc00026.1.g00480.1.am.mkhc Zpz_sc00026.1.g00490.1.am.mkhc
Zpz_sc00026.1.g00550.1.sm.mk Zpz_sc00026.1.g00570.1.sm.mkhc Zpz_sc00026.1.g00820.1.am.mkhc Zpz_sc00026.1.g00840.1.sm.mkhc Zpz_sc00026.1.g00860.1.am.mk Zpz_sc00026.1.g00870.1.am.mk Zpz_sc00026.1.g00920.1.am.mk Zpz_sc00026.1.g00950.1.am.mk Zpz_sc00026.1.g01030.1.sm.mkhc Zpz_sc00026.1.g01040.1.sm.mk Zpz_sc00026.1.g01100.1.sm.mk Zpz_sc00026.1.g01110.1.sm.mk Zpz_sc00026.1.g01120.1.am.mk Zpz_sc00026.1.g01160.1.sm.mkhc Zpz_sc00026.1.g01170.1.sm.mkhc Zpz_sc00026.1.g01220.1.sm.mk Zpz_sc00027.1.g00110.1.am.mk Zpz_sc00027.1.g00120.1.am.mk Zpz_sc00027.1.g00340.1.sm.mkhc Zpz_sc00027.1.g00370.1.sm.mk Zpz_sc00027.1.g00430.1.am.mk Zpz_sc00027.1.g00590.1.am.mk Zpz_sc00027.1.g00650.1.sm.mkhc Zpz_sc00027.1.g00700.1.sm.mk Zpz_sc00027.1.g00980.1.am.mk
Zpz_sc00027.1.g01110.1.sm.mkhc Zpz_sc00027.1.g01160.1.am.mk Zpz_sc00028.1.g00100.1.am.mk Zpz_sc00028.1.g00140.1.sm.mk Zpz_sc00028.1.g00150.1.am.mk Zpz_sc00028.1.g00180.1.am.mk Zpz_sc00028.1.g00200.1.am.mk Zpz_sc00028.1.g00270.1.sm.mk Zpz_sc00028.1.g00400.1.sm.mk Zpz_sc00028.1.g00410.1.sm.mk Zpz_sc00029.1.g00170.1.am.mkhc Zpz_sc00029.1.g00270.1.sm.mkhc Zpz_sc00029.1.g00290.1.sm.mk Zpz_sc00029.1.g00300.1.sm.mkhc Zpz_sc00029.1.g00340.1.am.mk Zpz_sc00029.1.g00350.1.am.mk Zpz_sc00029.1.g00400.1.sm.mkhc Zpz_sc00029.1.g00480.1.sm.mk Zpz_sc00029.1.g00760.1.sm.mkhc Zpz_sc00029.1.g00820.1.sm.mk Zpz_sc00029.1.g00920.1.sm.mk Zpz_sc00029.1.g01090.1.sm.mk Zpz_sc00030.1.g00250.1.sm.mkhc Zpz_sc00030.1.g00310.1.sm.mk Zpz_sc00030.1.g00330.1.am.mk
Zpz_sc00030.1.g00400.1.sm.mk Zpz_sc00030.1.g00410.1.am.mk Zpz_sc00030.1.g00500.1.sm.mk Zpz_sc00030.1.g00620.1.sm.mkhc Zpz_sc00030.1.g00690.1.sm.mkhc Zpz_sc00030.1.g00740.1.am.mk Zpz_sc00030.1.g00760.1.am.mk Zpz_sc00030.1.g00880.1.am.mk Zpz_sc00030.1.g00950.1.sm.mkhc Zpz_sc00030.1.g00980.1.sm.mk Zpz_sc00031.1.g00200.1.am.mk Zpz_sc00031.1.g00210.1.sm.mk Zpz_sc00031.1.g00220.1.am.mk Zpz_sc00031.1.g00280.1.sm.mk Zpz_sc00031.1.g00290.1.sm.mkhc Zpz_sc00031.1.g00310.1.am.mkhc Zpz_sc00031.1.g00400.1.sm.mkhc Zpz_sc00031.1.g00470.1.am.mk Zpz_sc00031.1.g00480.1.sm.mkhc Zpz_sc00031.1.g00880.1.sm.mk Zpz_sc00031.1.g00910.1.am.mk Zpz_sc00031.1.g00920.1.am.mkhc Zpz_sc00031.1.g00940.1.sm.mk Zpz_sc00031.1.g00960.1.am.mk Zpz_sc00032.1.g00010.1.am.mk
Zpz_sc00032.1.g00120.1.am.mk Zpz_sc00032.1.g00180.1.am.mk Zpz_sc00032.1.g00420.1.sm.mk Zpz_sc00032.1.g00500.1.am.mk Zpz_sc00032.1.g00630.1.am.mkhc Zpz_sc00033.1.g00050.1.sm.mk Zpz_sc00033.1.g00060.1.am.mk Zpz_sc00033.1.g00200.1.am.mk Zpz_sc00033.1.g00210.1.am.mk Zpz_sc00033.1.g00220.1.am.mk Zpz_sc00033.1.g00260.1.sm.mkhc Zpz_sc00033.1.g00320.1.am.mkhc Zpz_sc00033.1.g00330.1.am.mk Zpz_sc00033.1.g00340.1.am.mk Zpz_sc00033.1.g00350.1.am.mk Zpz_sc00033.1.g00430.1.am.mk Zpz_sc00033.1.g00570.1.sm.mk Zpz_sc00033.1.g00630.1.sm.mkhc Zpz_sc00033.1.g00640.1.am.mk Zpz_sc00033.1.g00850.1.sm.mkhc Zpz_sc00033.1.g00880.1.am.mk Zpz_sc00034.1.g00180.1.sm.mk Zpz_sc00034.1.g00340.1.am.mk Zpz_sc00034.1.g00370.1.am.mk Zpz_sc00034.1.g00380.1.am.mk
Zpz_sc00034.1.g00390.1.am.mk Zpz_sc00034.1.g00460.1.am.mkhc Zpz_sc00034.1.g00550.1.am.mkhc Zpz_sc00034.1.g00700.1.am.mkhc Zpz_sc00034.1.g00750.1.am.mk Zpz_sc00034.1.g00850.1.am.mkhc Zpz_sc00035.1.g00050.1.am.mk Zpz_sc00035.1.g00060.1.am.mk Zpz_sc00035.1.g00080.1.am.mk Zpz_sc00035.1.g00240.1.am.mk Zpz_sc00035.1.g00300.1.am.mkhc Zpz_sc00035.1.g00550.1.sm.mk Zpz_sc00035.1.g00690.1.am.mk Zpz_sc00035.1.g00710.1.sm.mk Zpz_sc00035.1.g00730.1.sm.mk Zpz_sc00035.1.g00740.1.am.mk Zpz_sc00035.1.g00760.1.sm.mk Zpz_sc00035.1.g00850.1.sm.mkhc Zpz_sc00035.1.g00870.1.am.mk Zpz_sc00036.1.g00150.1.sm.mkhc Zpz_sc00036.1.g00200.1.am.mk Zpz_sc00036.1.g00410.1.sm.mkhc Zpz_sc00036.1.g00470.1.sm.mk Zpz_sc00036.1.g00480.1.sm.mk Zpz_sc00036.1.g00700.1.sm.mk
Zpz_sc00036.1.g00750.1.sm.mkhc Zpz_sc00036.1.g00790.1.sm.mkhc Zpz_sc00036.1.g00820.1.sm.mk Zpz_sc00036.1.g00860.1.sm.mkhc Zpz_sc00036.1.g00930.1.sm.mk Zpz_sc00036.1.g00980.1.sm.mk Zpz_sc00036.1.g01070.1.sm.mk Zpz_sc00036.1.g01110.1.sm.mk Zpz_sc00036.1.g01130.1.am.mk Zpz_sc00036.1.g01140.1.sm.mkhc Zpz_sc00037.1.g00160.1.am.mk Zpz_sc00037.1.g00220.1.am.mk Zpz_sc00037.1.g00230.1.sm.mkhc Zpz_sc00037.1.g00240.1.am.mk Zpz_sc00037.1.g00450.1.am.mk Zpz_sc00038.1.g00030.1.am.mk Zpz_sc00038.1.g00050.1.sm.mk Zpz_sc00038.1.g00210.1.am.mk Zpz_sc00038.1.g00230.1.am.mk Zpz_sc00038.1.g00240.1.am.mk Zpz_sc00039.1.g00130.1.am.mk Zpz_sc00039.1.g00150.1.am.mk Zpz_sc00039.1.g00210.1.sm.mk Zpz_sc00039.1.g00250.1.am.mk Zpz_sc00039.1.g00270.1.am.mk
Zpz_sc00039.1.g00290.1.am.mk Zpz_sc00039.1.g00320.1.am.mk Zpz_sc00039.1.g00490.1.am.mk Zpz_sc00039.1.g00540.1.sm.mk Zpz_sc00039.1.g00550.1.am.mkhc Zpz_sc00039.1.g00800.1.am.mk Zpz_sc00039.1.g00950.1.am.mkhc Zpz_sc00040.1.g00200.1.sm.mkhc Zpz_sc00040.1.g00400.1.am.mk Zpz_sc00040.1.g00420.1.sm.mkhc Zpz_sc00040.1.g00490.1.am.mk Zpz_sc00040.1.g00540.1.sm.mk Zpz_sc00040.1.g00560.1.sm.mkhc Zpz_sc00040.1.g00680.1.am.mkhc Zpz_sc00040.1.g00690.1.am.mk Zpz_sc00041.1.g00060.1.sm.mkhc Zpz_sc00041.1.g00070.1.sm.mk Zpz_sc00041.1.g00220.1.sm.mkhc Zpz_sc00041.1.g00460.1.sm.mk Zpz_sc00042.1.g00040.1.am.mk Zpz_sc00042.1.g00160.1.am.mk Zpz_sc00042.1.g00240.1.am.mk Zpz_sc00042.1.g00250.1.am.mk Zpz_sc00042.1.g00260.1.sm.mk Zpz_sc00042.1.g00290.1.sm.mk
Zpz_sc00042.1.g00340.1.sm.mkhc Zpz_sc00042.1.g00420.1.am.mk Zpz_sc00042.1.g00440.1.am.mk Zpz_sc00042.1.g00450.1.sm.mkhc Zpz_sc00043.1.g00130.1.sm.mkhc Zpz_sc00043.1.g00380.1.am.mk Zpz_sc00043.1.g00390.1.sm.mk Zpz_sc00043.1.g00420.1.am.mk Zpz_sc00043.1.g00490.1.am.mk Zpz_sc00043.1.g00570.1.sm.mkhc Zpz_sc00044.1.g00210.1.sm.mkhc Zpz_sc00044.1.g00220.1.sm.mk Zpz_sc00044.1.g00250.1.am.mk Zpz_sc00045.1.g00080.1.sm.mkhc Zpz_sc00045.1.g00150.1.am.mk Zpz_sc00045.1.g00160.1.am.mk Zpz_sc00045.1.g00170.1.am.mkhc Zpz_sc00045.1.g00190.1.am.mk Zpz_sc00045.1.g00200.1.sm.mkhc Zpz_sc00045.1.g00220.1.sm.mkhc Zpz_sc00045.1.g00390.1.sm.mkhc Zpz_sc00045.1.g00440.1.am.mk Zpz_sc00045.1.g00460.1.sm.mk Zpz_sc00045.1.g00690.1.am.mk Zpz_sc00045.1.g00710.1.sm.mkhc
Zpz_sc00045.1.g00800.1.am.mk Zpz_sc00046.1.g00310.1.am.mk Zpz_sc00046.1.g00330.1.am.mk Zpz_sc00046.1.g00440.1.am.mkhc Zpz_sc00046.1.g00510.1.am.mk Zpz_sc00046.1.g00570.1.sm.mk Zpz_sc00046.1.g00600.1.am.mk Zpz_sc00046.1.g00610.1.sm.mkhc Zpz_sc00046.1.g00620.1.sm.mk Zpz_sc00046.1.g00650.1.sm.mkhc Zpz_sc00046.1.g00660.1.sm.mkhc Zpz_sc00046.1.g00670.1.am.mk Zpz_sc00046.1.g00980.1.am.mk Zpz_sc00046.1.g01040.1.sm.mkhc Zpz_sc00047.1.g00010.1.am.mk Zpz_sc00047.1.g00100.1.am.mk Zpz_sc00047.1.g00210.1.am.mk Zpz_sc00047.1.g00350.1.sm.mkhc Zpz_sc00048.1.g00340.1.am.mk Zpz_sc00048.1.g00390.1.am.mk Zpz_sc00048.1.g00540.1.sm.mkhc Zpz_sc00048.1.g00670.1.sm.mkhc Zpz_sc00048.1.g00720.1.am.mk Zpz_sc00048.1.g00730.1.am.mkhc Zpz_sc00049.1.g00030.1.am.mk
Zpz_sc00049.1.g00140.1.am.mk Zpz_sc00049.1.g00170.1.sm.mk Zpz_sc00049.1.g00180.1.am.mkhc Zpz_sc00049.1.g00270.1.sm.mkhc Zpz_sc00049.1.g00300.1.sm.mkhc Zpz_sc00049.1.g00360.1.am.mk Zpz_sc00050.1.g00130.1.am.mk Zpz_sc00050.1.g00290.1.am.mk Zpz_sc00050.1.g00330.1.am.mk Zpz_sc00050.1.g00350.1.sm.mk Zpz_sc00050.1.g00500.1.am.mk Zpz_sc00050.1.g00680.1.sm.mkhc Zpz_sc00050.1.g00940.1.am.mk Zpz_sc00050.1.g00980.1.am.mk Zpz_sc00051.1.g00060.1.am.mk Zpz_sc00051.1.g00150.1.am.mk Zpz_sc00052.1.g00060.1.am.mk Zpz_sc00052.1.g00140.1.am.mk Zpz_sc00052.1.g00150.1.am.mk Zpz_sc00052.1.g00190.1.sm.mkhc Zpz_sc00052.1.g00310.1.am.mkhc Zpz_sc00052.1.g00320.1.am.mk Zpz_sc00052.1.g00350.1.sm.mk Zpz_sc00053.1.g00020.1.sm.mk Zpz_sc00053.1.g00040.1.am.mk
Zpz_sc00053.1.g00050.1.am.mk Zpz_sc00053.1.g00060.1.am.mk Zpz_sc00053.1.g00070.1.sm.mkhc Zpz_sc00053.1.g00120.1.am.mk Zpz_sc00053.1.g00200.1.sm.mk Zpz_sc00053.1.g00240.1.sm.mk Zpz_sc00053.1.g00530.1.sm.mk Zpz_sc00054.1.g00030.1.am.mk Zpz_sc00054.1.g00070.1.sm.mk Zpz_sc00054.1.g00100.1.am.mk Zpz_sc00054.1.g00170.1.sm.mk Zpz_sc00054.1.g00260.1.am.mk Zpz_sc00054.1.g00290.1.am.mk Zpz_sc00055.1.g00170.1.sm.mkhc Zpz_sc00055.1.g00350.1.sm.mkhc Zpz_sc00055.1.g00390.1.sm.mkhc Zpz_sc00055.1.g00520.1.sm.mkhc Zpz_sc00055.1.g00760.1.am.mk Zpz_sc00055.1.g00780.1.am.mk Zpz_sc00055.1.g00790.1.sm.mkhc Zpz_sc00056.1.g00150.1.am.mk Zpz_sc00056.1.g00160.1.sm.mkhc Zpz_sc00056.1.g00180.1.am.mk Zpz_sc00056.1.g00190.1.sm.mk Zpz_sc00056.1.g00210.1.sm.mk
Zpz_sc00056.1.g00250.1.am.mk Zpz_sc00056.1.g00380.1.am.mk Zpz_sc00057.1.g00050.1.sm.mk Zpz_sc00057.1.g00060.1.sm.mk Zpz_sc00057.1.g00120.1.sm.mk Zpz_sc00057.1.g00200.1.am.mk Zpz_sc00057.1.g00210.1.sm.mkhc Zpz_sc00057.1.g00220.1.sm.mkhc Zpz_sc00057.1.g00290.1.am.mk Zpz_sc00057.1.g00330.1.sm.mkhc Zpz_sc00057.1.g00410.1.am.mk Zpz_sc00057.1.g00420.1.sm.mkhc Zpz_sc00057.1.g00440.1.sm.mkhc Zpz_sc00057.1.g00520.1.sm.mkhc Zpz_sc00057.1.g00560.1.sm.mkhc Zpz_sc00058.1.g00070.1.am.mk Zpz_sc00058.1.g00220.1.am.mk Zpz_sc00058.1.g00310.1.am.mk Zpz_sc00058.1.g00400.1.am.mk Zpz_sc00058.1.g00490.1.am.mk Zpz_sc00058.1.g00530.1.sm.mkhc Zpz_sc00058.1.g00570.1.sm.mkhc Zpz_sc00058.1.g00580.1.am.mk Zpz_sc00058.1.g00590.1.sm.mk Zpz_sc00058.1.g00610.1.am.mk
Zpz_sc00058.1.g00640.1.am.mk Zpz_sc00058.1.g00750.1.sm.mk Zpz_sc00058.1.g00870.1.sm.mkhc Zpz_sc00058.1.g00900.1.sm.mk Zpz_sc00059.1.g00020.1.sm.mkhc Zpz_sc00059.1.g00150.1.am.mk Zpz_sc00059.1.g00200.1.am.mk Zpz_sc00060.1.g00050.1.sm.mkhc Zpz_sc00060.1.g00190.1.am.mkhc Zpz_sc00060.1.g00210.1.sm.mkhc Zpz_sc00060.1.g00260.1.sm.mk Zpz_sc00060.1.g00310.1.am.mkhc Zpz_sc00060.1.g00410.1.am.mk Zpz_sc00060.1.g00440.1.sm.mk Zpz_sc00060.1.g00580.1.sm.mk Zpz_sc00060.1.g00590.1.am.mk Zpz_sc00060.1.g00600.1.sm.mkhc Zpz_sc00060.1.g00610.1.am.mk Zpz_sc00060.1.g00640.1.sm.mkhc Zpz_sc00060.1.g00730.1.es.mkhc Zpz_sc00060.1.g00750.1.sm.mk Zpz_sc00060.1.g00760.1.am.mk Zpz_sc00060.1.g00800.1.am.mk Zpz_sc00060.1.g00880.1.sm.mkhc Zpz_sc00060.1.g00930.1.am.mkhc
Zpz_sc00061.1.g00090.1.am.mk Zpz_sc00061.1.g00110.1.sm.mkhc Zpz_sc00061.1.g00240.1.sm.mk Zpz_sc00061.1.g00320.1.sm.mkhc Zpz_sc00061.1.g00340.1.sm.mkhc Zpz_sc00061.1.g00380.1.sm.mk Zpz_sc00062.1.g00030.1.sm.mk Zpz_sc00062.1.g00040.1.am.mk Zpz_sc00062.1.g00200.1.sm.mkhc Zpz_sc00062.1.g00310.1.am.mk Zpz_sc00062.1.g00470.1.am.mkhc Zpz_sc00062.1.g00500.1.sm.mkhc Zpz_sc00062.1.g00510.1.am.mk Zpz_sc00062.1.g00520.1.sm.mkhc Zpz_sc00062.1.g00600.1.sm.mk Zpz_sc00062.1.g00640.1.am.mk Zpz_sc00062.1.g00650.1.sm.mk Zpz_sc00062.1.g00690.1.am.mk Zpz_sc00062.1.g00700.1.am.mkhc Zpz_sc00063.1.g00060.1.es.mkhc Zpz_sc00063.1.g00230.1.sm.mkhc Zpz_sc00063.1.g00430.1.am.mk Zpz_sc00064.1.g00010.1.am.mk Zpz_sc00064.1.g00090.1.am.mkhc Zpz_sc00064.1.g00160.1.am.mk
Zpz_sc00064.1.g00200.1.sm.mk Zpz_sc00064.1.g00290.1.am.mkhc Zpz_sc00064.1.g00310.1.am.mk Zpz_sc00064.1.g00380.1.am.mk Zpz_sc00064.1.g00420.1.sm.mkhc Zpz_sc00064.1.g00440.1.am.mkhc Zpz_sc00065.1.g00010.1.es.mkhc Zpz_sc00065.1.g00080.1.am.mk Zpz_sc00065.1.g00090.1.am.mkhc Zpz_sc00065.1.g00220.1.am.mk Zpz_sc00065.1.g00360.1.sm.mk Zpz_sc00066.1.g00050.1.am.mk Zpz_sc00066.1.g00060.1.sm.mk Zpz_sc00066.1.g00070.1.sm.mkhc Zpz_sc00066.1.g00120.1.am.mk Zpz_sc00066.1.g00150.1.am.mk Zpz_sc00066.1.g00160.1.am.mk Zpz_sc00067.1.g00040.1.es.mkhc Zpz_sc00067.1.g00120.1.am.mk Zpz_sc00067.1.g00230.1.am.mk Zpz_sc00067.1.g00300.1.sm.mkhc Zpz_sc00067.1.g00330.1.am.mk Zpz_sc00067.1.g00370.1.sm.mk Zpz_sc00068.1.g00050.1.am.mk Zpz_sc00068.1.g00300.1.am.mk
Zpz_sc00068.1.g00310.1.am.mk Zpz_sc00068.1.g00390.1.sm.mk Zpz_sc00068.1.g00400.1.sm.mkhc Zpz_sc00068.1.g00480.1.am.mk Zpz_sc00068.1.g00490.1.am.mk Zpz_sc00068.1.g00510.1.am.mk Zpz_sc00068.1.g00520.1.sm.mk Zpz_sc00069.1.g00040.1.am.mkhc Zpz_sc00069.1.g00060.1.am.mk Zpz_sc00069.1.g00110.1.sm.mk Zpz_sc00069.1.g00190.1.sm.mkhc Zpz_sc00069.1.g00200.1.sm.mkhc Zpz_sc00069.1.g00230.1.sm.mkhc Zpz_sc00069.1.g00370.1.am.mk Zpz_sc00069.1.g00480.1.am.mkhc Zpz_sc00069.1.g00630.1.sm.mkhc Zpz_sc00069.1.g00650.1.am.mk Zpz_sc00069.1.g00660.1.sm.mkhc Zpz_sc00069.1.g00730.1.am.mk Zpz_sc00069.1.g00750.1.sm.mkhc Zpz_sc00070.1.g00080.1.sm.mk Zpz_sc00070.1.g00170.1.sm.mk Zpz_sc00070.1.g00190.1.am.mk Zpz_sc00070.1.g00210.1.am.mk Zpz_sc00070.1.g00220.1.sm.mk
Zpz_sc00071.1.g00020.1.sm.mk Zpz_sc00071.1.g00060.1.sm.mk Zpz_sc00071.1.g00100.1.am.mk Zpz_sc00071.1.g00110.1.sm.mkhc Zpz_sc00071.1.g00120.1.am.mk Zpz_sc00071.1.g00160.1.sm.mk Zpz_sc00071.1.g00220.1.sm.mkhc Zpz_sc00071.1.g00280.1.am.mkhc Zpz_sc00072.1.g00060.1.sm.mkhc Zpz_sc00072.1.g00080.1.sm.mkhc Zpz_sc00072.1.g00130.1.es.mkhc Zpz_sc00072.1.g00200.1.am.mk Zpz_sc00072.1.g00340.1.sm.mkhc Zpz_sc00072.1.g00360.1.am.mk Zpz_sc00072.1.g00420.1.sm.mk Zpz_sc00072.1.g00440.1.sm.mkhc Zpz_sc00072.1.g00480.1.sm.mkhc Zpz_sc00073.1.g00040.1.am.mkhc Zpz_sc00073.1.g00190.1.am.mk Zpz_sc00073.1.g00200.1.sm.mk Zpz_sc00073.1.g00330.1.am.mk Zpz_sc00073.1.g00390.1.am.mk Zpz_sc00074.1.g00010.1.sm.mkhc Zpz_sc00074.1.g00110.1.am.mkhc Zpz_sc00074.1.g00160.1.am.mk
